IMP biosynthesis via de novo pathway in Dokdonella immobilis

Class: Purine metabolism. Proteins placed by automatic annotation (unreviewed entries).

Sub-pathway: IMP from 5-formamido-1-(5-phospho-D-ribosyl)imidazole-4-carboxamide
Step 1 of 1: IMP cyclohydrolase (EC 3.5.4.10); phosphoribosylaminoimidazolecarboxamide formyltransferase (EC 2.1.2.3). Genes: purH (SAMN05216289_11438, A0A1I4Y261)
  IMP + H2O = 5-formamido-1-(5-phospho-D-ribosyl)imidazole-4-carboxamide [RHEA:18445]
  (6R)-10-formyltetrahydrofolate + 5-amino-1-(5-phospho-beta-D-ribosyl)imidazole-4-carboxamide = 5-formamido-1-(5-phospho-D-ribosyl)imidazole-4-carboxamide + (6S)-5,6,7,8-tetrahydrofolate [RHEA:22192]

Sub-pathway: N(1)-(5-phospho-D-ribosyl)glycinamide from 5-phospho-alpha-D-ribose 1-diphosphate
Step 1 of 2: amidophosphoribosyltransferase (EC 2.4.2.14). Genes: purF (SAMN05216289_10564, A0A1I4WJH5)
  5-phospho-beta-D-ribosylamine + L-glutamate + diphosphate = 5-phospho-alpha-D-ribose 1-diphosphate + L-glutamine + H2O [RHEA:14905]
Step 2 of 2: phosphoribosylamine--glycine ligase (EC 6.3.4.13). Genes: purD (SAMN05216289_11437, A0A1I4Y253)
  5-phospho-beta-D-ribosylamine + glycine + ATP = N(1)-(5-phospho-beta-D-ribosyl)glycinamide + ADP + phosphate + H(+) [RHEA:17453]

Sub-pathway: N(2)-formyl-N(1)-(5-phospho-D-ribosyl)glycinamide from N(1)-(5-phospho-D-ribosyl)glycinamide (10-formyl THF route)
Step 1 of 1: phosphoribosylglycinamide formyltransferase 1 (EC 2.1.2.2). Genes: purN (SAMN05216289_10959, A0A1I4XEU4)
  N(1)-(5-phospho-beta-D-ribosyl)glycinamide + (6R)-10-formyltetrahydrofolate = N(2)-formyl-N(1)-(5-phospho-beta-D-ribosyl)glycinamide + (6S)-5,6,7,8-tetrahydrofolate + H(+) [RHEA:15053]

Sub-pathway: N(2)-formyl-N(1)-(5-phospho-D-ribosyl)glycinamide from N(1)-(5-phospho-D-ribosyl)glycinamide (formate route)
Step 1 of 1: phosphoribosylglycinamide formyltransferase 2 (EC 6.3.1.21). Genes: purT (SAMN05216289_11075, A0A1I4XLM2)
  N(1)-(5-phospho-beta-D-ribosyl)glycinamide + formate + ATP = N(2)-formyl-N(1)-(5-phospho-beta-D-ribosyl)glycinamide + ADP + phosphate + H(+) [RHEA:24829]

Sub-pathway: 5-amino-1-(5-phospho-D-ribosyl)imidazole from N(2)-formyl-N(1)-(5-phospho-D-ribosyl)glycinamide
Step 1 of 2: phosphoribosylformylglycinamidine synthase (EC 6.3.5.3). Genes: purL (SAMN05216289_10679, A0A1I4WUA6)
  N(2)-formyl-N(1)-(5-phospho-beta-D-ribosyl)glycinamide + L-glutamine + ATP + H2O = 2-formamido-N(1)-(5-O-phospho-beta-D-ribosyl)acetamidine + L-glutamate + ADP + phosphate + H(+) [RHEA:17129]
Step 2 of 2: phosphoribosylformylglycinamidine cyclo-ligase (EC 6.3.3.1). Genes: purM (SAMN05216289_10958, A0A1I4XDG8)
  2-formamido-N(1)-(5-O-phospho-beta-D-ribosyl)acetamidine + ATP = 5-amino-1-(5-phospho-beta-D-ribosyl)imidazole + ADP + phosphate + H(+) [RHEA:23032]

Sub-pathway: 5-amino-1-(5-phospho-D-ribosyl)imidazole-4-carboxylate from 5-amino-1-(5-phospho-D-ribosyl)imidazole (N5-CAIR route)
Step 1 of 2: 5-(carboxyamino)imidazole ribonucleotide synthase (EC 6.3.4.18). Genes: purK (SAMN05216289_101201, A0A1I4V834)
  5-amino-1-(5-phospho-beta-D-ribosyl)imidazole + hydrogencarbonate + ATP = 5-carboxyamino-1-(5-phospho-D-ribosyl)imidazole + ADP + phosphate + 2 H(+) [RHEA:19317]
Step 2 of 2: 5-(carboxyamino)imidazole ribonucleotide mutase (EC 5.4.99.18). Genes: purE (SAMN05216289_101202, A0A1I4V843)
  5-carboxyamino-1-(5-phospho-D-ribosyl)imidazole + H(+) = 5-amino-1-(5-phospho-D-ribosyl)imidazole-4-carboxylate [RHEA:13193]

Sub-pathway: 5-amino-1-(5-phospho-D-ribosyl)imidazole-4-carboxamide from 5-amino-1-(5-phospho-D-ribosyl)imidazole-4-carboxylate
Step 1 of 2: phosphoribosylaminoimidazolesuccinocarboxamide synthase (EC 6.3.2.6). Genes: purC (SAMN05216289_13030, A0A1I4ZZ32)
  5-amino-1-(5-phospho-D-ribosyl)imidazole-4-carboxylate + L-aspartate + ATP = (2S)-2-[5-amino-1-(5-phospho-beta-D-ribosyl)imidazole-4-carboxamido]succinate + ADP + phosphate + 2 H(+) [RHEA:22628]
Step 2 of 2: adenylosuccinate lyase (EC 4.3.2.2). Genes: SAMN05216289_105154 (A0A1I4WN85)
  (2S)-2-[5-amino-1-(5-phospho-beta-D-ribosyl)imidazole-4-carboxamido]succinate = 5-amino-1-(5-phospho-beta-D-ribosyl)imidazole-4-carboxamide + fumarate [RHEA:23920]
  N(6)-(1,2-dicarboxyethyl)-AMP = fumarate + AMP [RHEA:16853]
